Phosphotransferase system (PTS) - Oceanispirochaeta crateris
KEGG pathway ock02060
Organism: Oceanispirochaeta crateris (Prokaryotes > Bacteria > Spirochaetota > Oceanispirochaeta)
Genes are placed on KEGG's reference pathway by orthology. The organism may not use every step.
Class: Environmental Information Processing > Membrane transport

Interactions and regulation (reference wiring, genes placed by orthology):
- ptsP activates EXM22_14875 [ptsH] by phosphorylation.
- EXM22_03395 [fruK] is linked to beta-D-Fructose 1,6-bisphosphate (relation type not given).
- Nitrogen is linked to EXM22_00475 [ptsN] (relation type not given).

Genes:
- EXM22_03395: 1-phosphofructokinase family hexose kinase [K00882; EC 2.7.1.56]
- EXM22_14875: HPr family phosphocarrier protein [K02784]
- EXM22_00475: PTS sugar transporter subunit IIA [K02806; EC 2.7.1.-]
- ptsP (EXM22_11255): phosphoenolpyruvate--protein phosphotransferase [K08483; EC 2.7.3.9]
- ptsP (EXM22_10880): phosphoenolpyruvate--protein phosphotransferase [K08484; EC 2.7.3.9]
- ptsP (EXM22_15820): phosphoenolpyruvate--protein phosphotransferase [K08484; EC 2.7.3.9]
